Pyrimidine metabolism - Pseudoglutamicibacter albus
KEGG pathway palu00240
Organism: Pseudoglutamicibacter albus (Prokaryotes > Bacteria > Actinomycetota > Pseudoglutamicibacter)
The steps and any description are KEGG's general ones. This genome's genes are matched to them by orthology.
Only part of this genome's gene assignments is listed here.
Class: Metabolism > Nucleotide metabolism

Pyrimidine deoxyribonucleotide biosynthesis, UDP => dTTP (module M00938, complete in this genome):
(1) UDP => dUDP. dUDP + Thioredoxin disulfide + H2O <=> Thioredoxin + UDP (R02018, EC 1.17.4.1). Catalysed by ribonucleoside-diphosphate reductase alpha chain: nrdE (CJ193_000515), nrdE (CJ193_006355); ribonucleoside-diphosphate reductase beta chain: nrdF (CJ193_000520), nrdF (CJ193_006360).
(2) dUDP <=> dUTP. ATP + dUDP <=> ADP + dUTP (R02331, EC 2.7.4.6). Catalysed by nucleoside-diphosphate kinase: ndk (CJ193_000445).
(3) dUTP => dUMP. dUTP + H2O <=> dUMP + Diphosphate (R02100, EC 3.6.1.23). Catalysed by dUTP diphosphatase: dut (CJ193_008820).
(4) dUMP => dTMP. Reaction R02101 or R06613.
(5) dTMP => dTDP. ATP + dTMP <=> ADP + dTDP (R02094, EC 2.7.4.9). Catalysed by dTMP kinase: tmk (CJ193_003465).
(6) dTDP <=> dTTP. ATP + dTDP <=> ADP + dTTP (R02093, EC 2.7.4.6). Catalysed by nucleoside-diphosphate kinase: ndk.

Deoxyribonucleotide biosynthesis, ADP/GDP/CDP/UDP => dATP/dGTP/dCTP/dUTP (module M00053, complete in this genome):
(1) ADP => dADP. dADP + Thioredoxin disulfide + H2O <=> Thioredoxin + ADP (R02017, EC 1.17.4.1). Catalysed by ribonucleoside-diphosphate reductase alpha chain: nrdE; ribonucleoside-diphosphate reductase beta chain: nrdF.
(2) dADP => dATP. ATP + dADP <=> ADP + dATP (R01137, EC 2.7.4.6). Catalysed by nucleoside-diphosphate kinase: ndk.
(3) New starting compound: GDP => dGDP. dGDP + Thioredoxin disulfide + H2O <=> GDP + Thioredoxin (R02019, EC 1.17.4.1). Catalysed by ribonucleoside-diphosphate reductase alpha chain: nrdE; ribonucleoside-diphosphate reductase beta chain: nrdF.
(4) dGDP => dGTP. ATP + dGDP <=> ADP + dGTP (R01857, EC 2.7.4.6). Catalysed by nucleoside-diphosphate kinase: ndk.
(5) New starting compound: CDP => dCDP. dCDP + Thioredoxin disulfide + H2O <=> Thioredoxin + CDP (R02024, EC 1.17.4.1). Catalysed by ribonucleoside-diphosphate reductase alpha chain: nrdE; ribonucleoside-diphosphate reductase beta chain: nrdF.
(6) dCDP <=> dCTP. ATP + dCDP <=> ADP + dCTP (R02326, EC 2.7.4.6). Catalysed by nucleoside-diphosphate kinase: ndk.
(7) New starting compound: UDP => dUDP. Reaction R02018 (nrdE, nrdF), as in step 1 of module M00938.
(8) dUDP <=> dUTP. Reaction R02331 (ndk), as in step 2 of module M00938.

Pyrimidine ribonucleotide biosynthesis, UMP => UDP/UTP,CDP/CTP (module M00052, partly present):
(1) UMP <=> UDP. ATP + UMP <=> ADP + UDP (R00158, EC 2.7.4.22). Catalysed by uridylate kinase: pyrH (CJ193_002455).
(2) UDP <=> UTP. ATP + UDP <=> ADP + UTP (R00156, EC 2.7.4.6). Catalysed by nucleoside-diphosphate kinase: ndk.
(3) UTP => CTP. Reaction R00571 or R00573.
(4) CTP <=> CDP. ATP + CDP <=> ADP + CTP (R00570, EC 2.7.4.6). Catalysed by nucleoside-diphosphate kinase: ndk.

Further reactions:
- L-Glutamine => Carbamoyl phosphate. 2 ATP + L-Glutamine + HCO3- + H2O <=> 2 ADP + Orthophosphate + L-Glutamate + Carbamoyl phosphate (R00575, EC 6.3.5.5). Catalysed by carbamoyl-phosphate synthase large subunit: carB (CJ193_000735); carbamoyl-phosphate synthase small subunit: carA (CJ193_000730).
- Carbamoyl phosphate => N-Carbamoyl-L-aspartate. Carbamoyl phosphate + L-Aspartate <=> Orthophosphate + N-Carbamoyl-L-aspartate (R01397, EC 2.1.3.2). Catalysed by aspartate carbamoyltransferase catalytic subunit: CJ193_000715.
- Orotate + 5-Phospho-alpha-D-ribose 1-diphosphate <=> Orotidine 5'-phosphate. Orotidine 5'-phosphate + Diphosphate <=> Orotate + 5-Phospho-alpha-D-ribose 1-diphosphate (R01870, EC 2.4.2.10). Catalysed by orotate phosphoribosyltransferase: pyrE (CJ193_004540).
- Orotidine 5'-phosphate => UMP. Orotidine 5'-phosphate <=> UMP + CO2 (R00965, EC 4.1.1.23). Catalysed by orotidine-5'-phosphate decarboxylase: pyrF (CJ193_000740).
- Uracil => UMP. UMP + Diphosphate <=> Uracil + 5-Phospho-alpha-D-ribose 1-diphosphate (R00966, EC 2.4.2.9). Catalysed by uracil phosphoribosyltransferase: upp (CJ193_003645); pyrimidine operon attenuation protein / uracil phosphoribosyltransferase: pyrR (CJ193_000710).
- dUMP => dUDP. ATP + dUMP <=> ADP + dUDP (R02098, EC 2.7.4.9). Catalysed by dTMP kinase: tmk.
- 2'-Deoxy-5-hydroxymethylcytidine-5'-diphosphate => 2'-Deoxy-5-hydroxymethylcytidine-5'-triphosphate. 2'-Deoxy-5-hydroxymethylcytidine-5'-diphosphate + ATP <=> 2'-Deoxy-5-hydroxymethylcytidine-5'-triphosphate + ADP (R00139, EC 2.7.4.6). Catalysed by nucleoside-diphosphate kinase: ndk.
- dCTP => dUTP. dCTP + H2O <=> dUTP + Ammonia (R02325, EC 3.5.4.13). Catalysed by dCTP deaminase: dcd (CJ193_006410).

Modules complete in this genome:
- Deoxyribonucleotide biosynthesis, ADP/GDP/CDP/UDP => dATP/dGTP/dCTP/dUTP (M00053)
- Pyrimidine deoxyribonucleotide biosynthesis, UDP => dTTP (M00938)
